L-homocysteine biosynthesis in Takifugu flavidus

Class: Amino-acid biosynthesis. Proteins placed by automatic annotation (unreviewed entries).

Sub-pathway: L-homocysteine from S-adenosyl-L-homocysteine
Step 1 of 1: adenosylhomocysteinase (EC 3.13.2.1). Genes: D4764_08G0005600 (A0A5C6MP03), D4764_04G0007640 (A0A5C6N915), D4764_04G0015140 (A0A5C6NB38), D4764_13G0001880 (A0A5C6P8K8)
  S-adenosyl-L-homocysteine + H2O = L-homocysteine + adenosine [RHEA:21708]
